EMBL GEMs Bifidobacterium aesculapii DSM 26737: Reactions with no subsystem
Organism: Bifidobacterium aesculapii DSM 26737
13 reactions and 9 genes.

reaction | equation | compartment | EC | gene rule | PMID
ALCD3: Alcohol dehydrogenase (propanol) | Nicotinamide adenine dinucleotide + 1-Propanol <-> H+ + Nicotinamide adenine dinucleotide - reduced + Propanal | cytosol | 1.1.1.202 | - | -
CYSTAi: Cysteine transaminase irreversible | L-Glutamate + Mercaptopyruvate -> 2-Oxoglutarate + L-Cysteine | cytosol | 2.6.1.3 | WP_082440392.1 | -
SCYSSL_1: SCYSSL | 2 Reduced glutathione + S-Sulfo-L-cysteine <-> L-Cysteine + Oxidized glutathione + H+ + Sulfite | cytosol | - | - | -
Growth: Biomass reaction | 0.000215957 10-Formyltetrahydrofolate + 0.497466 L-Alanine + 0.000215957 S-Adenosyl-L-methionine + 0.286451 L-Arginine + 0.233442 L-Asparagine + 0.233442 L-Aspartate + 52.4155 ATP + 0.00504062 Calcium + 0.00504062 Chloride + 0.000557809 Coenzyme A + 9.68419e-05 Co2+ + 0.129292 CTP + 0.000686609 Cu2+ + 0.0886878 L-Cysteine + 0.0253397 DATP + 0.0261638 DCTP + 0.0261638 DGTP + 0.0253397 DTTP + 0.000215957 Flavin adenine dinucleotide oxidized + 0.00650293 Fe2+ + 0.00756142 Fe3+ + 0.254849 L-Glutamine + 0.254849 L-Glutamate + 0.59329 Glycine + 0.208303 GTP + 47.0666 H2O + 0.0917461 L-Histidine + 0.281354 L-Isoleucine + 0.189029 Potassium + 0.436303 L-Leucine + 0.332324 L-Lysine + 0.148832 L-Methionine + 0.00840103 Magnesium + 0.000215957 5,10-Methylenetetrahydrofolate + 0.000669178 Mn2+ + 9.68419e-05 Menaquinol 8 + 0.00177318 Nicotinamide adenine dinucleotide + 0.000432883 Nicotinamide adenine dinucleotide phosphate + 0.179414 L-Phenylalanine + 0.214074 L-Proline + 0.000215957 Pyridoxal 5'-phosphate + 0.000215957 Riboflavin + 0.208977 L-Serine + 0.004201 Sulfate + 0.000215957 5,6,7,8-Tetrahydrofolate + 0.000215957 Thiamine diphosphate + 0.245675 L-Threonine + 0.0550478 L-Tryptophan + 0.133541 L-Tyrosine + 0.0968419 Undecaprenyl-diphospho-N-acetylmuramoyl-(N-acetylglucosamine)-L-ala-D-glu-meso-2,6-diaminopimeloyl-D-ala-D-ala + 0.139553 UTP + 0.409798 L-Valine + 0.000330231 Zinc -> 52.2462 ADP + 52.2462 H+ + 52.242 Phosphate + 0.749462 Diphosphate | cytosol | - | - | -
CYSTS_2: Cystathionine b synthase | L-Homocysteine + L-Serine -> H2O + L Cystathionine | cytosol | - | - | -
CYSTGL_1: Cystathionine g lyase | H2O + L Cystathionine -> 2-Oxobutanoate + L-Cysteine + Ammonium | cytosol | - | WP_055427385.1 | -
GTHPe_1: Glutathione peroxidase | Oxidized glutathione + 2 H2O <-> 2 Reduced glutathione + Hydrogen peroxide | extracellular space | - | WP_055428059.1 | -
HHDDI_1: 2-hydroxyhepta-2,4-diene-1,7-dioate isomerase | 2-Hydroxyhepta-2-4-dienedioate <-> 2-Oxohept-3-ene-1,7-dioate | cytosol | - | - | -
KARA1i: Acetohydroxy acid isomeroreductase | (S)-2-Acetolactate + H+ + Nicotinamide adenine dinucleotide phosphate - reduced -> (R)-2,3-Dihydroxy-3-methylbutanoate + Nicotinamide adenine dinucleotide phosphate | cytosol | 1.1.1.86 | WP_055426777.1 or WP_082440274.1 | -
NCTPPRT: Nicotinate phosphoribosyltransferase | Nicotinate D-ribonucleotide + Diphosphate <-> H+ + Nicotinate + 5-Phospho-alpha-D-ribose 1-diphosphate | cytosol | - | WP_055427711.1 | -
PGK_1: Phosphoglycerate kinase | 3-Phospho-D-glyceroyl phosphate + ADP <-> 3-Phospho-D-glycerate + ATP | cytosol | - | WP_055427787.1 | -
PGM_1: Phosphoglycerate mutase | 3-Phospho-D-glycerate <-> D-Glycerate 2-phosphate | cytosol | 5.4.2.12 | WP_055427011.1 | -
PPGKr | D-Glucose 6-phosphate + H2O -> D-Glucose + Phosphate | cytosol | 3.1.3.9 | WP_055427140.1 | -